Organism: Oryza sativa Japonica Group
Source: MapMan bin assignment (MapMan store resource 541)

Genes assigned to this bin (1):
- LOC4346355 (bifunctional TH2 protein, mitochondrial)

MapMan bin: Coenzyme metabolism > thiamine pyrophosphate biosynthesis > thiamine monophosphate phosphatase (Th2)
Identifier: 7.2.4
Parent bin: Coenzyme metabolism > thiamine pyrophosphate biosynthesis
